# Cellular respiration

Organism: Lotus japonicus
Source: MapMan bin assignment (PLAZA 5.0)

Cellular respiration > glycolysis (38):
- Lj2g0024070
- Lj2g0017094
- Lj5g0013092
- LjContig00155g0018436
- Lj4g0024744
- Lj6g0004658
- Lj1g0010640
- Lj3g0013678
- Lj6g0000809
- Lj4g0028164
- Lj3g0023950
- Lj4g0019624
- Lj4g0002840
- Lj3g0025678
- Lj3g0013572
- Lj3g0002836
- LjContig00081g0007279
- Lj4g0022027
- Lj4g0001456
- Lj2g0023492
- Lj3g0017638
- Lj6g0000498
- LjContig00081g0002926
- Lj1g0026281
- LjContig00312_ERROPOS870357g0013224
- Lj2g0024327
- Lj1g0003379
- Lj4g0018606
- Lj6g0006503
- Lj1g0008001
- Lj4g0007163
- LjContig00155g0016618
- Lj5g0020689
- Lj3g0019416
- Lj6g0002654
- Lj5g0008535
- Lj2g0001436
- LjContig00141g0026358

Cellular respiration > pyruvate oxidation (8):
- Lj1g0011850
- Lj1g0026080
- Lj2g0005392
- Lj3g0024966
- Lj4g0016505
- Lj4g0020015
- Lj5g0021294
- Lj6g0008986

Cellular respiration > tricarboxylic acid cycle (34):
Lj4g0020015, Lj5g0008776, Lj3g0003921, Lj2g0014905, LjContig00272g0005901, Lj5g0009809, Lj4g0016367, Lj1g0023844, Lj1g0011989, Lj5g0001576, LjContig00272g0017114, Lj1g0020478, Lj3g0024225, Lj4g0000724, Lj5g0009759, Lj3g0004499, Lj1g0012737, Lj1g0019224, Lj3g0001832, Lj3g0017702, Lj1g0018388, Lj1g0000985, Lj3g0018490, Lj4g0020981, Lj4g0016308,
LjContig00412g0023796, Lj2g0016431, Lj5g0011335, Lj4g0025558, Lj3g0023376, Lj1g0026374, Lj2g0024950, Lj2g0013252, Lj1g0008845

Cellular respiration > oxidative phosphorylation (135):
Lj5g0026906, LjContig00446g0026709, Lj4g0002141, Lj2g0011815, Lj2g0001989, Lj4g0010254, LjContig00315g0011412, LjContig00446g0016600, Lj1g0013367, Lj4g0025411, Lj5g0024294, LjContig00315g0003687, Lj5g0026865, Lj6g0000311, Lj6g0022289, LjContig00439g0010231, Lj3g0017080, Lj3g0026702, Lj3g0004227, Lj1g0001102, LjContig00315g0024501, Lj6g0002526, Lj1g0018629, Lj1g0015893, Lj5g0028047,
Lj4g0007174, LjContig00439g0009771, Lj5g0014523, Lj3g0025825, Lj2g0015776, Lj6g0015860, Lj3g0011506, LjContig00141g0006354, Lj1g0008169, Lj3g0012819, LjContig00315g0008577, Lj1g0012977, Lj4g0009904, Lj2g0023328, Lj4g0002004, Lj4g0004056, Lj3g0008482, Lj3g0014716, Lj1g0003388, LjContig00222g0018716, Lj3g0000092, Lj1g0008257, Lj3g0004693, LjContig00315g0023372, Lj6g0002817,
Lj2g0025865, Lj3g0011964, Lj1g0002904, LjContig00446g0017432, LjContig00315g0018892, Lj3g0011227, Lj1g0024316, LjContig00439g0018024, Lj1g0023262, Lj2g0019547, Lj4g0003479, Lj2g0008973, Lj3g0017048, LjContig00315g0021149, LjContig00408g0009428, Lj4g0024893, Lj3g0018932, Lj3g0027260, Lj5g0006028, LjContig00439g0021951, LjContig00446g0008739, Lj2g0014865, Lj4g0016734, Lj6g0025109, LjContig00315g0014259,
Lj3g0001131, LjContig00439g0017375, Lj1g0027814, Lj3g0022103, LjContig00446g0014136, Lj3g0011092, Lj5g0026615, LjContig00155g0012956, Lj5g0025307, Lj3g0010530, Lj3g0025312, LjContig00439g0017912, Lj4g0025422, Lj1g0024003, Lj5g0026723, LjContig00315g0007302, Lj4g0005989, LjContig00315g0005528, Lj5g0007819, LjContig00439g0010342, Lj4g0006403, Lj6g0021819, Lj2g0019811, Lj4g0011626, Lj5g0023723,
Lj3g0002487, Lj1g0009143, LjContig00439g0017906, LjContig00315g0004708, LjContig00439g0019818, LjContig00081g0007081, Lj3g0023728, Lj4g0001324, Lj2g0007709, Lj4g0017989, Lj4g0010030, Lj3g0015814, Lj5g0006902, Lj6g0002383, Lj3g0027603, LjContig00439g0024190, Lj2g0020160, Lj6g0004907, Lj1g0009894, Lj5g0026554, Lj4g0008013, Lj5g0000051, Lj4g0011684, Lj1g0023130, Lj2g0014909,
Lj5g0006532, Lj4g0014841, Lj2g0002952, Lj6g0015186, LjContig00439g0006307, LjContig00315g0005262, Lj3g0023771, Lj6g0015332, Lj3g0002253, LjContig00439g0001390

Identifier: 2
Child terms with annotated genes: Cellular respiration > glycolysis (38); Cellular respiration > pyruvate oxidation (8); Cellular respiration > tricarboxylic acid cycle (34); Cellular respiration > oxidative phosphorylation (135)
